# External stimuli response > pathogen > defense mechanisms > systemic acquired resistance (SAR) > pipecolic acid metabolism > cyclodeaminase (SARD4)

Organism: Helianthus annuus
Source: MapMan bin assignment (PLAZA 5.0)

Genes assigned to this bin (1):
- HanXRQChr07g0206921

Identifier: 26.9.3.1.5.2
Parent bin: External stimuli response > pathogen > defense mechanisms > systemic acquired resistance (SAR) > pipecolic acid metabolism
